Lipoprotein biosynthesis (signal peptide cleavage) in Flavobacterium terrae

Class: Protein modification. Proteins placed by automatic annotation (unreviewed entries).

Other members. Genes: lspA (SAMN05444363_0569, A0A1M6B5E8)
